Pathway: Biosynthesis of enediyne antibiotics - Mycobacterium marseillense
KEGG pathway mmal01059
Organism: Mycobacterium marseillense (Prokaryotes > Bacteria > Actinomycetota > Mycobacterium)
The steps and any description are KEGG's general ones. This genome's genes are matched to them by orthology.
Class: Metabolism > Metabolism of terpenoids and polyketides

[Genes]
  CKJ54_09795: epoxide hydrolase [K21159]
